Nucleotide Salvage Pathway in Pantoea stewartii
Subsystem of Pantoea.stewartii_3_model (LanCong07/maize), a genome-scale metabolic model of Pantoea stewartii. It holds 22 reactions and 4 genes.
The model file names no subsystems; reactions are grouped by the subsystem or pathway that their identifiers have in BiGG, VMH, KEGG or MetaCyc, so a group may be only a fragment of its pathway.

1. Adenylate kinase, EC 2.7.4.3
   AMP + ATP ⇌ 2 ADP  (cytosol)

2. Adenylate cyclase, EC 4.6.1.1
   ATP → CAMP + Diphosphate  (cytosol)
   Genes: bin2_SPAdes_re_assembly_contigs_fa_16

3. 3',5'-cyclic-nucleotide phosphodiesterase, EC 3.1.4.17, 3.1.4.53
   CAMP + H2O → AMP + H+  (cytosol)

4. AMP nucleosidase, EC 3.2.2.4
   AMP + H2O → Adenine + Alpha-D-Ribose 5-phosphate  (cytosol)
   Genes: bin2_SPAdes_re_assembly_contigs_fa_23

5. Adenine deaminase, EC 3.5.4.2
   Adenine + H2O + H+ → Hypoxanthine + Ammonium  (cytosol)

6. DTMP kinase, EC 2.7.4.12, 2.7.4.13, 2.7.4.9
   ATP + DTMP ⇌ ADP + DTDP  (cytosol)

7. Nucleoside-diphosphate kinase (ATP:dTDP), EC 2.7.4.6
   ATP + DTDP ⇌ ADP + DTTP  (cytosol)

8. Guanylate kinase (GMP:ATP), EC 2.7.4.8
   ATP + GMP ⇌ ADP + GDP  (cytosol)

9. Nucleoside-triphosphatase (GTP), EC 3.6.1.15, 3.6.1.5, 3.6.5.1, 3.6.5.2, 3.6.5.3, 3.6.5.4, 3.6.5.5, 3.6.5.6
   GTP + H2O → GDP + H+ + Phosphate  (cytosol)
   Genes: bin2_SPAdes_re_assembly_contigs_fa_22

10. Pyruvate kinase(2), EC 2.7.1.40
   H+ + Phosphoenolpyruvate + UDP → Pyruvate + UTP  (cytosol)

11. Ribonucleoside-diphosphate reductase (ADP), EC 1.17.4.1
   ADP + Reduced thioredoxin → DADP + H2O + Oxidized thioredoxin  (cytosol)
   Genes: bin2_SPAdes_re_assembly_contigs_fa_55

12. Nucleoside-diphosphate kinase (ATP:dADP), EC 2.7.4.6
   ATP + DADP ⇌ ADP + DATP  (cytosol)

13. Ribonucleoside-diphosphate reductase (ADP) (glutaredoxin)
   ADP + Glutaredoxin (reduced) → DADP + Glutaredoxin (oxidized) + H2O  (cytosol)
   Genes: bin2_SPAdes_re_assembly_contigs_fa_55

14. Ribonucleoside-diphosphate reductase (GDP), EC 1.17.4.1
   GDP + Reduced thioredoxin → DGDP + H2O + Oxidized thioredoxin  (cytosol)
   Genes: bin2_SPAdes_re_assembly_contigs_fa_55

15. Nucleoside-diphosphate kinase (ATP:dGDP), EC 2.7.4.6
   ATP + DGDP ⇌ ADP + DGTP  (cytosol)

16. Ribonucleoside-diphosphate reductase (GDP) (glutaredoxin)
   GDP + Glutaredoxin (reduced) → DGDP + Glutaredoxin (oxidized) + H2O  (cytosol)
   Genes: bin2_SPAdes_re_assembly_contigs_fa_55

17. Ribonucleoside-diphosphate reductase (CDP), EC 1.17.4.1
   CDP + Reduced thioredoxin → DCDP + H2O + Oxidized thioredoxin  (cytosol)
   Genes: bin2_SPAdes_re_assembly_contigs_fa_55

18. Nucleoside-diphosphate kinase (ATP:dCDP), EC 2.7.4.6
   ATP + DCDP ⇌ ADP + DCTP  (cytosol)

19. Ribonucleoside-diphosphate reductase (CDP) (glutaredoxin)
   CDP + Glutaredoxin (reduced) → DCDP + Glutaredoxin (oxidized) + H2O  (cytosol)
   Genes: bin2_SPAdes_re_assembly_contigs_fa_55

20. Ribonucleoside-diphosphate reductase (UDP), EC 1.17.4.1
   Reduced thioredoxin + UDP → DUDP + H2O + Oxidized thioredoxin  (cytosol)
   Genes: bin2_SPAdes_re_assembly_contigs_fa_55

21. Ribonucleoside-diphosphate reductase (UDP) (glutaredoxin)
   Glutaredoxin (reduced) + UDP → DUDP + Glutaredoxin (oxidized) + H2O  (cytosol)
   Genes: bin2_SPAdes_re_assembly_contigs_fa_55

22. UMP kinase, EC 2.7.4.14, 2.7.4.22, 2.7.4.4
   ATP + UMP ⇌ ADP + UDP  (cytosol)